Cell wall organisation > hemicellulose > heteromannan > biosynthesis
Capsicum annuum, MapMan bin assignment (PLAZA 5.0)

Identifier: 21.2.3.1
Parent bin: Cell wall organisation > hemicellulose > heteromannan
Child terms with annotated genes: Cell wall organisation > hemicellulose > heteromannan > biosynthesis > mannan synthase activities (15); Cell wall organisation > hemicellulose > heteromannan > biosynthesis > mannan biosynthesis accessory protein (3); Cell wall organisation > hemicellulose > heteromannan > biosynthesis > galactoglucomannan galactosyltransferase (MUCI10) (2)

Cell wall organisation > hemicellulose > heteromannan > biosynthesis > mannan synthase activities (15):
CAN.G668.33, CAN.G1138.7, CAN.G919.5, CAN.G824.33, CAN.G137.30, CAN.G2204.2, CAN.G1131.15, CAN.G305.7, CAN.G137.29, CAN.G900.30, CAN.G455.4, CAN.G135.65, CAN.G726.2, CAN.G644.37, CAN.G2075.12

Cell wall organisation > hemicellulose > heteromannan > biosynthesis > mannan biosynthesis accessory protein (3):
CAN.G308.4, CAN.G403.5, CAN.G790.22

Cell wall organisation > hemicellulose > heteromannan > biosynthesis > galactoglucomannan galactosyltransferase (MUCI10) (2):
CAN.G1075.48, CAN.G1075.49
